Pyrimidine degradation in Anaerolineaceae bacterium oral taxon 439 W11661

Genome GCA_001717545.1 (Chloroflexota); 4 of 7 orthologous groups present.

- PncA, Ureidoacrylate amidohydrolase (COG1335; EC 3.5.1.110): BEQ56_06840 (AOH43215.1, 195 aa)
  (1) (Z)-3-ureidoacrylate + H2O + H(+) = (Z)-3-aminoacrylate + NH4(+) + CO2. (2) (Z)-2-methylureidoacrylate + H2O + H(+) = (Z)-2-methylaminoacrylate + NH4(+) + CO2
- RidA, Enamine deaminase RidA (COG0251; EC 3.5.99.10): BEQ56_03850 (AOH42684.1, 128 aa)
  (1) 2-iminobutanoate + H2O = 2-oxobutanoate + NH4(+). (2) 2-iminopropanoate + H2O = pyruvate + NH4(+)
- NfnB, Malonic semialdehyde reductase (COG0778; EC 1.1.1.298): BEQ56_01725 (AOH42309.1, 251 aa), BEQ56_02320 (AOH44363.1, 175 aa)
  3-hydroxypropanoate + NADP(+) = 3-oxopropanoate + NADPH + H(+)
- RutF, NADH-flavin reductase (COG1853; EC 1.5.1.42): BEQ56_11885 (AOH44103.1, 178 aa)
  FMNH2 + NAD(+) = FMN + NADH + 2 H(+)
Not found in this genome: SsuD (COG2141), YdfG (COG4221), UraA (COG2233)
